# Citrate cycle (TCA cycle) - Pseudoglutamicibacter albus
KEGG pathway palu00020
Organism: Pseudoglutamicibacter albus (Prokaryotes > Bacteria > Actinomycetota > Pseudoglutamicibacter)
The steps and any description are KEGG's general ones. This genome's genes are matched to them by orthology.
Only part of this genome's gene assignments is listed here.
Class: Metabolism > Carbohydrate metabolism

The citrate cycle (TCA cycle, Krebs cycle) is an important aerobic pathway for the final steps of the oxidation of carbohydrates and fatty acids. The cycle starts with acetyl-CoA, the activated form of acetate, derived from glycolysis and pyruvate oxidation for carbohydrates and from beta oxidation of fatty acids. The two-carbon acetyl group in acetyl-CoA is transferred to the four-carbon compound of oxaloacetate to form the six-carbon compound of citrate. In a series of reactions two carbons in citrate are oxidized to CO2 and the reaction pathway supplies NADH for use in the oxidative phosphorylation and other metabolic processes. The pathway also supplies important precursor metabolites including 2-oxoglutarate. At the end of the cycle the remaining four-carbon part is transformed back to oxaloacetate. According to the genome sequence data, many organisms seem to lack genes for the full cycle, but contain genes for specific segments.

Citrate cycle, second carbon oxidation, 2-oxoglutarate => oxaloacetate (module M00011, complete in this genome):
1. 2-Oxoglutarate + Enzyme N6-(lipoyl)lysine => [Dihydrolipoyllysine-residue succinyltransferase] S-succinyldihydrolipoyllysine. 2-Oxoglutarate + Thiamin diphosphate <=> 3-Carboxy-1-hydroxypropyl-ThPP + CO2 (R00621, EC 1.2.4.2). Catalysed by multifunctional 2-oxoglutarate metabolism enzyme: CJ193_009040. Then: 3-Carboxy-1-hydroxypropyl-ThPP + Enzyme N6-(lipoyl)lysine <=> [Dihydrolipoyllysine-residue succinyltransferase] S-succinyldihydrolipoyllysine + Thiamin diphosphate (R03316, EC 1.2.4.2). Catalysed by multifunctional 2-oxoglutarate metabolism enzyme: CJ193_009040. Alternatively: 2-Oxoglutarate + Enzyme N6-(lipoyl)lysine <=> [Dihydrolipoyllysine-residue succinyltransferase] S-succinyldihydrolipoyllysine + CO2 (R01700, EC 1.2.4.2). Catalysed by multifunctional 2-oxoglutarate metabolism enzyme: CJ193_009040.
2. [Dihydrolipoyllysine-residue succinyltransferase] S-succinyldihydrolipoyllysine <=> Succinyl-CoA + Enzyme N6-(dihydrolipoyl)lysine. Succinyl-CoA + Enzyme N6-(dihydrolipoyl)lysine <=> CoA + [Dihydrolipoyllysine-residue succinyltransferase] S-succinyldihydrolipoyllysine (R02570, EC 2.3.1.61). Catalysed by multifunctional 2-oxoglutarate metabolism enzyme: CJ193_009040.
3. Enzyme N6-(dihydrolipoyl)lysine <=> Enzyme N6-(lipoyl)lysine. Enzyme N6-(dihydrolipoyl)lysine + NAD+ <=> Enzyme N6-(lipoyl)lysine + NADH + H+ (R07618, EC 1.8.1.4). Catalysed by dihydrolipoyl dehydrogenase: lpdA (CJ193_008715).
4. Succinyl-CoA <=> Succinate. ATP + Succinate + CoA <=> ADP + Orthophosphate + Succinyl-CoA (R00405, EC 6.2.1.5). Catalysed by succinyl-CoA synthetase alpha subunit: sucD (CJ193_003230); succinyl-CoA synthetase beta subunit: sucC (CJ193_003235).
5. Succinate <=> Fumarate. Quinone + Succinate <=> Hydroquinone + Fumarate (R02164, EC 1.3.5.1). Catalysed by succinate dehydrogenase flavoprotein subunit: sdhA (CJ193_003045); succinate dehydrogenase cytochrome b subunit: sdhC (CJ193_003035); succinate dehydrogenase membrane anchor subunit: CJ193_003040.
6. Fumarate <=> (S)-Malate. Reaction R01082.
7. (S)-Malate => Oxaloacetate. Reaction R00342 or R00361.

Pyruvate oxidation, pyruvate => acetyl-CoA (module M00307, complete in this genome):
1. Pyruvate + Thiamin diphosphate => 2-(alpha-Hydroxyethyl)thiamine diphosphate. Pyruvate + Thiamin diphosphate <=> 2-(alpha-Hydroxyethyl)thiamine diphosphate + CO2 (R00014, EC 1.2.4.1). Catalysed by pyruvate dehydrogenase E1 component: aceE (CJ193_000100).
2. 2-(alpha-Hydroxyethyl)thiamine diphosphate + Enzyme N6-(lipoyl)lysine <=> [Dihydrolipoyllysine-residue acetyltransferase] S-acetyldihydrolipoyllysine + Thiamin diphosphate (R03270, EC 1.2.4.1). Catalysed by pyruvate dehydrogenase E1 component: aceE.
3. [Dihydrolipoyllysine-residue acetyltransferase] S-acetyldihydrolipoyllysine <=> Acetyl-CoA + Enzyme N6-(dihydrolipoyl)lysine. Acetyl-CoA + Enzyme N6-(dihydrolipoyl)lysine <=> CoA + [Dihydrolipoyllysine-residue acetyltransferase] S-acetyldihydrolipoyllysine (R02569, EC 2.3.1.12). Catalysed by pyruvate dehydrogenase E2 component (dihydrolipoyllysine-residue acetyltransferase): sucB (CJ193_008710).
Alternative to steps 1-3: Pyruvate => Acetyl-CoA. Pyruvate + CoA + NAD+ <=> Acetyl-CoA + CO2 + NADH + H+ (R00209, EC 1.2.1.104). Catalysed by pyruvate dehydrogenase E1 component: aceE; dihydrolipoyl dehydrogenase: lpdA; pyruvate dehydrogenase E2 component (dihydrolipoyllysine-residue acetyltransferase): sucB.
4. Enzyme N6-(dihydrolipoyl)lysine <=> Enzyme N6-(lipoyl)lysine. Reaction R07618 (lpdA), as in step 3 of module M00011.

Citrate cycle, first carbon oxidation, oxaloacetate => 2-oxoglutarate (module M00010, complete in this genome):
1. Oxaloacetate + Acetyl-CoA <=> Citrate. Citrate + CoA <=> Acetyl-CoA + H2O + Oxaloacetate (R00351, EC 2.3.3.5). Catalysed by 2-methylcitrate synthase: CJ193_003220.
2. Citrate <=> Isocitrate. Citrate <=> cis-Aconitate + H2O (R01325, EC 4.2.1.3). Catalysed by aconitate hydratase A / 2-methylisocitrate dehydratase: acnA (CJ193_008855). Then: Isocitrate <=> cis-Aconitate + H2O (R01900, EC 4.2.1.3). Catalysed by aconitate hydratase A / 2-methylisocitrate dehydratase: acnA. Alternatively: Citrate <=> Isocitrate (R01324, EC 4.2.1.3). Catalysed by aconitate hydratase A / 2-methylisocitrate dehydratase: acnA.
3. Isocitrate => 2-Oxoglutarate. Reaction R01899 then R00268 or R00267 or R00709.

Further reactions:
Oxaloacetate => Phosphoenolpyruvate. GTP + Oxaloacetate <=> GDP + Phosphoenolpyruvate + CO2 (R00431, EC 4.1.1.32). Catalysed by phosphoenolpyruvate carboxykinase (GTP): CJ193_003615.
Oxaloacetate => Phosphoenolpyruvate. ITP + Oxaloacetate <=> IDP + Phosphoenolpyruvate + CO2 (R00726, EC 4.1.1.32). Catalysed by phosphoenolpyruvate carboxykinase (GTP): CJ193_003615.

Modules complete in this genome:
Citrate cycle, first carbon oxidation, oxaloacetate => 2-oxoglutarate (M00010)
Citrate cycle, second carbon oxidation, 2-oxoglutarate => oxaloacetate (M00011)
Gluconeogenesis, oxaloacetate => fructose-6P (M00003)
Pyruvate oxidation, pyruvate => acetyl-CoA (M00307)
Methylcitrate cycle (M00982)
